Transport, Inner Membrane in Desemzia incerta DSM 20581
Subsystem of EMBL GEMs Desemzia incerta DSM 20581, a genome-scale metabolic model of Desemzia incerta DSM 20581. It holds 82 reactions and 24 genes.
The model file names no subsystems; reactions are grouped by the subsystem or pathway that their identifiers have in BiGG, VMH, KEGG or MetaCyc, so a group may be only a fragment of its pathway.

- 1,2-Diacyl-sn-glycerol (didodecanoyl, n-C12:0) [periplasm] => 1,2-Diacyl-sn-glycerol (didodecanoyl, n-C12:0) [cytosol]. 1,2 diacylglycerol transport via flipping (periplasm to cytoplasm, n-C12:0), no gene assigned.
- 1,2-Diacyl-sn-glycerol (ditetradec-7-enoyl, n-C14:1) [periplasm] => 1,2-Diacyl-sn-glycerol (ditetradec-7-enoyl, n-C14:1) [cytosol]. 1,2 diacylglycerol transport via flipping (periplasm to cytoplasm, n-C14:1), no gene assigned.
- 1,2-Diacyl-sn-glycerol (dihexadecanoyl, n-C16:0) [periplasm] => 1,2-Diacyl-sn-glycerol (dihexadecanoyl, n-C16:0) [cytosol]. 1,2 diacylglycerol transport via flipping (periplasm to cytoplasm, n-C16:0), no gene assigned.
- 1,2-Diacyl-sn-glycerol (dihexadec-9-enoyl, n-C16:1) [periplasm] => 1,2-Diacyl-sn-glycerol (dihexadec-9-enoyl, n-C16:1) [cytosol]. 1,2 diacylglycerol transport via flipping (periplasm to cytoplasm, n-C16:1), no gene assigned.
- 2-dodecanoyl-sn-glycerol 3-phosphate [periplasm] => 2-dodecanoyl-sn-glycerol 3-phosphate [cytosol]. 2-Acyl-sn-glycero-3-phosphatidate (n-C12:0) transporter via facilitated diffusion (periplasm), no gene assigned.
- 2-hexadec-9-enoyl-sn-glycerol 3-phosphate [periplasm] => 2-hexadec-9-enoyl-sn-glycerol 3-phosphate [cytosol]. 2-Acyl-sn-glycero-3-phosphatidate (n-C16:1) transporter via facilitated diffusion (periplasm), no gene assigned.
- 2-octadecanoyl-sn-glycerol 3-phosphate [periplasm] => 2-octadecanoyl-sn-glycerol 3-phosphate [cytosol]. 2-Acyl-sn-glycero-3-phosphatidate (n-C18:0) transporter via facilitated diffusion (periplasm), no gene assigned.
- 2-Acyl-sn-glycero-3-phosphoethanolamine (n-C14:1) [periplasm] => 2-Acyl-sn-glycero-3-phosphoethanolamine (n-C14:1) [cytosol]. 2-Acyl-sn-glycero-3-phosphoethanolamine (n-C14:1) transporter via facilitated diffusion (periplasm), no gene assigned.
- 2-Acyl-sn-glycero-3-phosphoethanolamine (n-C16:0) [periplasm] => 2-Acyl-sn-glycero-3-phosphoethanolamine (n-C16:0) [cytosol]. 2-Acyl-sn-glycero-3-phosphoethanolamine (n-C16:0) transporter via facilitated diffusion (periplasm), no gene assigned.
- 2-Acyl-sn-glycero-3-phosphoethanolamine (n-C16:1) [periplasm] => 2-Acyl-sn-glycero-3-phosphoethanolamine (n-C16:1) [cytosol]. 2-Acyl-sn-glycero-3-phosphoethanolamine (n-C16:1) transporter via facilitated diffusion (periplasm), no gene assigned.
- 2-Acyl-sn-glycero-3-phosphoethanolamine (n-C18:0) [periplasm] => 2-Acyl-sn-glycero-3-phosphoethanolamine (n-C18:0) [cytosol]. 2-Acyl-sn-glycero-3-phosphoethanolamine (n-C18:0) transporter via facilitated diffusion (periplasm), no gene assigned.
- 2-Acyl-sn-glycero-3-phosphoethanolamine (n-C18:1) [periplasm] => 2-Acyl-sn-glycero-3-phosphoethanolamine (n-C18:1) [cytosol]. 2-Acyl-sn-glycero-3-phosphoethanolamine (n-C18:1) transporter via facilitated diffusion (periplasm), no gene assigned.
- H+ [periplasm] + 2-Dehydro-D-gluconate [periplasm] => H+ [cytosol] + 2-Dehydro-D-gluconate [cytosol]. 2DHGLCNkt tpp, no gene assigned.
- 2-Oxobutanoate [cytosol] + H+ [cytosol] => H+ [periplasm] + 2-Oxobutanoate [periplasm]. 2-oxobutanoate transport out via proton symport (periplasm), no gene assigned.
- H+ [periplasm] + 3-Methylbutanoic acid [periplasm] => H+ [cytosol] + 3-Methylbutanoic acid [cytosol]. H+/Isovalerate symport (periplasm), no gene assigned.
- H+ [periplasm] + 4-Hydroxyphenylacetate [periplasm] => H+ [cytosol] + 4-Hydroxyphenylacetate [cytosol]. 4 hydroxyphenylacetate transport in via proton symport periplasm, encoded by WP_092480540.1.
- 5-Dehydro-D-gluconate [periplasm] + H+ [periplasm] <=> 5-Dehydro-D-gluconate [cytosol] + H+ [cytosol]. 5-Dehydro-D-gluconate transport via proton symport, reversible (periplasm), no gene assigned.
- Phosphoenolpyruvate [cytosol] + N-Acetylmuramate [periplasm] => N-acetylmuramate 6-phosphate [cytosol] + Pyruvate [cytosol]. N-acetylmuramate transport via PEP:Pyr PTS (periplasm), no gene assigned.
- Acetate [periplasm] + H+ [periplasm] <=> Acetate [cytosol] + H+ [cytosol]. Acetate reversible transport via proton symport (periplasm), no gene assigned.
- Adenine [periplasm] + H+ [periplasm] <=> Adenine [cytosol] + H+ [cytosol]. Adenine transport via proton symport (reversible) (periplasm), encoded by WP_092479330.1.
- Aminoimidazole-riboside [periplasm] <=> Aminoimidazole-riboside [cytosol]. Aminoimidazole riboside facilitated transport periplasm, no gene assigned.
- Arsenite [cytosol] + Sodium [periplasm] => Sodium [cytosol] + Arsenite [periplasm]. Arsenite transporter via sodium antiport (periplasm), encoded by WP_092481209.1.
- L-Aspartate [periplasm] + H+ [periplasm] => L-Aspartate [cytosol] + H+ [cytosol]. L-aspartate transport in via proton symport (periplasm), encoded by WP_092479558.1.
- Butyrate (n-C4:0) [periplasm] + H+ [periplasm] <=> Butyrate (n-C4:0) [cytosol] + H+ [cytosol]. Butyrate transport via proton symport, reversible (periplasm), no gene assigned.
- Phosphoenolpyruvate [cytosol] + Cellobiose [extracellular space] => Pyruvate [cytosol] + 6pgg c [cytosol]. Cellobiose transport via PEPPyr PTS, encoded by (WP_092479224.1 and WP_092479706.1 and WP_092479707.1) or (WP_092479224.1 and WP_092479494.1 and WP_092479495.1 and WP_092479706.1 and WP_092479707.1).
- CO2 [periplasm] <=> CO2 [cytosol]. CO2 transporter via diffusion (periplasm), spontaneous (no gene).
- L-Carnitine [periplasm] + H+ [periplasm] <=> L-Carnitine [cytosol] + H+ [cytosol]. L-carnitine outward transport (H+ antiport), no gene assigned.
- Cytosine [periplasm] + H+ [periplasm] => Cytosine [cytosol] + H+ [cytosol]. Cytosine transport in via proton symport (periplasm), encoded by WP_092480771.1.
- H+ [periplasm] + D Arabinose [cytosol] => H+ [cytosol] + D Arabinose [periplasm]. D-arabinose transport via proton antiport (periplasm), encoded by WP_092481187.1.
- 2-Dehydro-3-deoxy-D-gluconate [periplasm] + H+ [periplasm] <=> 2-Dehydro-3-deoxy-D-gluconate [cytosol] + H+ [cytosol]. 2-dehydro-3-deoxy-D-gluconate transport via proton symport, reversible (periplasm), encoded by WP_092480753.1.
- Ethanol [periplasm] <=> Ethanol [cytosol]. Ethanol reversible transport via diffusion (periplasm), spontaneous (no gene).
- GTP [cytosol] + H2O [cytosol] + Fe3+ [periplasm] => Fe3+ [cytosol] + GDP [cytosol] + H+ [cytosol] + Phosphate [cytosol]. Iron (III) transport via ABC system (GTP) (periplasm), no gene assigned.
- ATP [cytosol] + H2O [cytosol] + Glycerophosphoglycerol [periplasm] => ADP [cytosol] + Glycerophosphoglycerol [cytosol] + H+ [cytosol] + Phosphate [cytosol]. Sn-glycerol-3-phosphoglycerol transport via ABC system (periplasm), no gene assigned.
- D-Gluconate [periplasm] + H+ [periplasm] <=> D-Gluconate [cytosol] + H+ [cytosol]. D-gluconate transport via proton symport, reversible (periplasm), encoded by WP_092480218.1.
- D-Glucuronate [periplasm] + H+ [periplasm] <=> D-Glucuronate [cytosol] + H+ [cytosol]. D-glucuronate transport via proton symport, reversible (periplasm), encoded by WP_092480753.1.
- L-Glutamate [periplasm] + H+ [periplasm] <=> L-Glutamate [cytosol] + H+ [cytosol]. L-glutamate transport via proton symport, reversible (periplasm), encoded by WP_092479558.1.
- Glycerol [cytosol] <=> Glycerol [periplasm]. Glycerol transport via channel (periplasm), spontaneous (no gene).
- Guanine [periplasm] <=> Guanine [cytosol]. Guanine transport via diffusion (periplasm), no gene assigned.
- H2O [periplasm] <=> H2O [cytosol]. H2O transport via diffusion (periplasm), spontaneous (no gene).
- H2 [periplasm] <=> H2 [cytosol]. Hydrogen transport diffusion (periplasm), spontaneous (no gene).
- Hypoxanthine [periplasm] <=> Hypoxanthine [cytosol]. Hypoxanthine transport (periplasm), no gene assigned.
- H+ [periplasm] + L-Isoleucine [periplasm] <=> H+ [cytosol] + L-Isoleucine [cytosol]. L-isoleucine reversible transport via proton symport (periplasm), no gene assigned.
- H+ [periplasm] + L-Leucine [periplasm] <=> H+ [cytosol] + L-Leucine [cytosol]. L-leucine reversible transport via proton symport (periplasm), no gene assigned.
- Methanol [periplasm] <=> Methanol [cytosol]. Methanol reversible transport via diffusion (periplasm), spontaneous (no gene).
- Formate [cytosol] + Oxalate [periplasm] <=> Oxalate [cytosol] + Formate [periplasm]. Oxalate:Formate antiporter (periplasm), encoded by WP_092480615.1.
- ATP [cytosol] + H2O [cytosol] + 1,2-didodecanoyl-sn-glycerol 3-phosphate [cytosol] => ADP [cytosol] + H+ [cytosol] + Phosphate [cytosol] + 1,2-didodecanoyl-sn-glycerol 3-phosphate [periplasm]. Phosphatidate transport via ABC system (n-C12:0, periplasm), encoded by WP_092479393.1 or WP_092479978.1.
- ATP [cytosol] + H2O [cytosol] + 1,2-ditetradec-7-enoyl-sn-glycerol 3-phosphate [cytosol] => ADP [cytosol] + H+ [cytosol] + Phosphate [cytosol] + 1,2-ditetradec-7-enoyl-sn-glycerol 3-phosphate [periplasm]. Phosphatidate transport via ABC system (n-C14:1, periplasm), encoded by WP_092479393.1 or WP_092479978.1.
- ATP [cytosol] + H2O [cytosol] + 1,2-dihexadecanoyl-sn-glycerol 3-phosphate [cytosol] => ADP [cytosol] + H+ [cytosol] + Phosphate [cytosol] + 1,2-dihexadecanoyl-sn-glycerol 3-phosphate [periplasm]. Phosphatidate transport via ABC system (n-C16:0, periplasm), encoded by WP_092479393.1 or WP_092479978.1.
- ATP [cytosol] + H2O [cytosol] + 1,2-dihexadec-9-enoyl-sn-glycerol 3-phosphate [cytosol] => ADP [cytosol] + H+ [cytosol] + Phosphate [cytosol] + 1,2-dihexadec-9-enoyl-sn-glycerol 3-phosphate [periplasm]. Phosphatidate transport via ABC system (n-C16:1, periplasm), encoded by WP_092479393.1 or WP_092479978.1.
- ATP [cytosol] + H2O [cytosol] + 1,2-dioctadecanoyl-sn-glycerol 3-phosphate [cytosol] => ADP [cytosol] + H+ [cytosol] + Phosphate [cytosol] + 1,2-dioctadecanoyl-sn-glycerol 3-phosphate [periplasm]. Phosphatidate transport via ABC system (n-C18:0, periplasm), encoded by WP_092479393.1 or WP_092479978.1.
- ATP [cytosol] + H2O [cytosol] + Phosphatidylethanolamine (didodecanoyl, n-C12:0) [cytosol] => ADP [cytosol] + H+ [cytosol] + Phosphate [cytosol] + Phosphatidylethanolamine (didodecanoyl, n-C12:0) [periplasm]. Phosphatidylethanolamine transport via ABC system (n-C12:0, periplasm), encoded by WP_092479393.1 or WP_092479978.1.
- ATP [cytosol] + H2O [cytosol] + Phosphatidylethanolamine (ditetradec-7-enoyl, n-C14:1) [cytosol] => ADP [cytosol] + H+ [cytosol] + Phosphate [cytosol] + Phosphatidylethanolamine (ditetradec-7-enoyl, n-C14:1) [periplasm]. Phosphatidylethanolamine transport via ABC system (n-C14:1, periplasm), encoded by WP_092479393.1 or WP_092479978.1.
- ATP [cytosol] + H2O [cytosol] + Phosphatidylethanolamine (dihexadecanoyl, n-C16:0) [cytosol] => ADP [cytosol] + H+ [cytosol] + Phosphate [cytosol] + Phosphatidylethanolamine (dihexadecanoyl, n-C16:0) [periplasm]. Phosphatidylethanolamine transport via ABC system (n-C16:0, periplasm), encoded by WP_092479393.1 or WP_092479978.1.
- ATP [cytosol] + H2O [cytosol] + Phosphatidylethanolamine (dihexadec-9enoyl, n-C16:1) [cytosol] => ADP [cytosol] + H+ [cytosol] + Phosphate [cytosol] + Phosphatidylethanolamine (dihexadec-9enoyl, n-C16:1) [periplasm]. Phosphatidylethanolamine transport via ABC system (n-C16:1, periplasm), encoded by WP_092479393.1 or WP_092479978.1.
- ATP [cytosol] + H2O [cytosol] + Phosphatidylethanolamine (dioctadecanoyl, n-C18:0) [cytosol] => ADP [cytosol] + H+ [cytosol] + Phosphate [cytosol] + Phosphatidylethanolamine (dioctadecanoyl, n-C18:0) [periplasm]. Phosphatidylethanolamine transport via ABC system (n-C18:0, periplasm), encoded by WP_092479393.1 or WP_092479978.1.
- ATP [cytosol] + H2O [cytosol] + Phosphatidylethanolamine (dioctadec-11-enoyl, n-C18:1) [cytosol] => ADP [cytosol] + H+ [cytosol] + Phosphate [cytosol] + Phosphatidylethanolamine (dioctadec-11-enoyl, n-C18:1) [periplasm]. Phosphatidylethanolamine transport via ABC system (n-C18:1, periplasm), encoded by WP_092479393.1 or WP_092479978.1.
- ATP [cytosol] + H2O [cytosol] + Phosphatidylglycerol (didodecanoyl, n-C12:0) [cytosol] => ADP [cytosol] + H+ [cytosol] + Phosphate [cytosol] + Phosphatidylglycerol (didodecanoyl, n-C12:0) [periplasm]. Phosphatidylglycerol transport via ABC system (n-C12:0, periplasm), encoded by WP_092479393.1 or WP_092479978.1.
- ATP [cytosol] + H2O [cytosol] + Phosphatidylglycerol (ditetradecanoyl, n-C14:0) [cytosol] => ADP [cytosol] + H+ [cytosol] + Phosphate [cytosol] + Phosphatidylglycerol (ditetradecanoyl, n-C14:0) [periplasm]. Phosphatidylglycerol transport via ABC system (n-C14:0, periplasm), encoded by WP_092479393.1 or WP_092479978.1.
- ATP [cytosol] + H2O [cytosol] + Phosphatidylglycerol (dihexadecanoyl, n-C16:0) [cytosol] => ADP [cytosol] + H+ [cytosol] + Phosphate [cytosol] + Phosphatidylglycerol (dihexadecanoyl, n-C16:0) [periplasm]. Phosphatidylglycerol transport via ABC system (n-C16:0, periplasm), encoded by WP_092479393.1 or WP_092479978.1.
- ATP [cytosol] + H2O [cytosol] + Phosphatidylglycerol (dihexadec-9-enoyl, n-C16:1) [cytosol] => ADP [cytosol] + H+ [cytosol] + Phosphate [cytosol] + Phosphatidylglycerol (dihexadec-9-enoyl, n-C16:1) [periplasm]. Phosphatidylglycerol transport via ABC system (n-C16:1, periplasm), encoded by WP_092479393.1 or WP_092479978.1.
- ATP [cytosol] + H2O [cytosol] + Phosphatidylglycerol (dioctadec-11-enoyl, n-C18:1) [cytosol] => ADP [cytosol] + H+ [cytosol] + Phosphate [cytosol] + Phosphatidylglycerol (dioctadec-11-enoyl, n-C18:1) [periplasm]. Phosphatidylglycerol transport via ABC system (n-C18:1, periplasm), encoded by WP_092479393.1 or WP_092479978.1.
- ATP [cytosol] + H2O [cytosol] + Phosphatidylglycerophosphate (didodecanoyl, n-C12:0) [cytosol] => ADP [cytosol] + H+ [cytosol] + Phosphate [cytosol] + Phosphatidylglycerophosphate (didodecanoyl, n-C12:0) [periplasm]. Phosphatidylglycerophosphate transport via ABC system (n-C12:0, periplasm), encoded by WP_092479393.1 or WP_092479978.1.
- ATP [cytosol] + H2O [cytosol] + Phosphatidylglycerophosphate (ditetradec-7-enoyl, n-C14:1) [cytosol] => ADP [cytosol] + H+ [cytosol] + Phosphate [cytosol] + Phosphatidylglycerophosphate (ditetradec-7-enoyl, n-C14:1) [periplasm]. Phosphatidylglycerophosphate transport via ABC system (n-C14:1, periplasm), encoded by WP_092479393.1 or WP_092479978.1.
- ATP [cytosol] + H2O [cytosol] + Phosphatidylglycerophosphate (dihexadecanoyl, n-C16:0) [cytosol] => ADP [cytosol] + H+ [cytosol] + Phosphate [cytosol] + Phosphatidylglycerophosphate (dihexadecanoyl, n-C16:0) [periplasm]. Phosphatidylglycerophosphate transport via ABC system (n-C16:0, periplasm), encoded by WP_092479393.1 or WP_092479978.1.
- ATP [cytosol] + H2O [cytosol] + Phosphatidylglycerophosphate (dihexadec-9-enoyl, n-C16:1) [cytosol] => ADP [cytosol] + H+ [cytosol] + Phosphate [cytosol] + Phosphatidylglycerophosphate (dihexadec-9-enoyl, n-C16:1) [periplasm]. Phosphatidylglycerophosphate transport via ABC system (n-C16:1, periplasm), encoded by WP_092479393.1 or WP_092479978.1.
- ATP [cytosol] + H2O [cytosol] + Phosphatidylglycerophosphate (dioctadec-11-enoyl, n-C18:1) [cytosol] => ADP [cytosol] + H+ [cytosol] + Phosphate [cytosol] + Phosphatidylglycerophosphate (dioctadec-11-enoyl, n-C18:1) [periplasm]. Phosphatidylglycerophosphate transport via ABC system (n-C18:1, periplasm), encoded by WP_092479393.1 or WP_092479978.1.
- ATP [cytosol] + H2O [cytosol] + Protoheme [cytosol] => ADP [cytosol] + H+ [cytosol] + Phosphate [cytosol] + Protoheme [periplasm]. Protoheme transport via ABC system (periplasm) (EC 3.6.3.41), no gene assigned.
- H+ [periplasm] + Propionate (n-C3:0) [periplasm] => H+ [cytosol] + Propionate (n-C3:0) [cytosol]. H+/Propionate symporter (periplasm), no gene assigned.
- ATP [cytosol] + H2O [cytosol] + Putrescine [periplasm] => ADP [cytosol] + H+ [cytosol] + Phosphate [cytosol] + Putrescine [cytosol]. Putrescine transport via ABC system (periplasm) (EC 3.6.3.31), encoded by WP_092480649.1.
- Sodium [periplasm] + L-Serine [periplasm] => Sodium [cytosol] + L-Serine [cytosol]. L-serine via sodium symport (periplasm), encoded by WP_092479125.1.
- Phosphoenolpyruvate [cytosol] + Sucrose [periplasm] => Pyruvate [cytosol] + Sucrose 6-phosphate [cytosol]. Sucrose transport via PEP:Pyr  (periplasm), encoded by WP_092480527.1.
- Sodium [periplasm] + L-Threonine [periplasm] => Sodium [cytosol] + L-Threonine [cytosol]. L-threonine  via sodium symport (periplasm), encoded by WP_092479125.1.
- Toluene [periplasm] <=> Toluene [cytosol]. Toluene transport via diffusion, no gene assigned.
- Phosphoenolpyruvate [cytosol] + Trehalose [periplasm] => Pyruvate [cytosol] + Alpha,alpha'-Trehalose 6-phosphate [cytosol]. Trehalose transport via PEP:Pyr PTS (periplasm) (EC 2.7.1.69), encoded by WP_092479359.1.
- H+ [periplasm] + L-Valine [periplasm] <=> H+ [cytosol] + L-Valine [cytosol]. L-valine reversible transport via proton symport (periplasm), no gene assigned.
- H+ [periplasm] + Vanillate [periplasm] <=> H+ [cytosol] + Vanillate [cytosol]. Vanillateproton symport transport, encoded by WP_092479344.1.
- H+ [periplasm] + Arsenate [periplasm] <=> Arsenate [cytosol] + H+ [cytosol]. Arsenate reversible transport via symport (periplasm), no gene assigned.
- Arsenate [cytosol] + Sodium [periplasm] => Sodium [cytosol] + Arsenate [periplasm]. Arsenate transporter via sodium antiport (periplasm), encoded by WP_092481209.1.
- ATP [cytosol] + Reduced glutathione [cytosol] + H2O [cytosol] => ADP [cytosol] + H+ [cytosol] + Phosphate [cytosol] + Reduced glutathione [periplasm]. Glutathione export via ABC system (cytoplasm to periplasm), encoded by WP_092479315.1.
- ATP [cytosol] + H2O [cytosol] + Reduced glutathione [periplasm] => ADP [cytosol] + Reduced glutathione [cytosol] + H+ [cytosol] + Phosphate [cytosol]. Reduced glutathione via ABC system (periplasm), no gene assigned.
- H+ [periplasm] + Melibiose [periplasm] => H+ [cytosol] + Melibiose [cytosol]. Melibiose transport in via symport (periplasm), encoded by WP_092480333.1 or WP_092480608.1.
- Melibiose [cytosol] + H+ [periplasm] => H+ [cytosol] + Melibiose [periplasm]. Melibiose transport in via antiport (periplasm), no gene assigned.

Genes: WP_092480540.1, WP_092479330.1, WP_092481209.1, WP_092479558.1, WP_092479224.1, WP_092479706.1, WP_092479707.1, WP_092479494.1, WP_092479495.1, WP_092480771.1, WP_092481187.1, WP_092480753.1, WP_092480218.1, WP_092479315.1, WP_092480333.1, WP_092480608.1, WP_092480615.1, WP_092479393.1, WP_092479978.1, WP_092480649.1, WP_092479125.1, WP_092480527.1, WP_092479359.1, WP_092479344.1